Histidine metabolism in Proteiniclasticum ruminis DSM 24773
Subsystem of EMBL GEMs Proteiniclasticum ruminis DSM 24773, a genome-scale metabolic model of Proteiniclasticum ruminis DSM 24773. It holds 3 reactions and 3 genes.
The model file names no subsystems; reactions are grouped by the subsystem or pathway that their identifiers have in BiGG, VMH, KEGG or MetaCyc, so a group may be only a fragment of its pathway.

1. Histidase r (HISDr), EC 4.3.1.3
   L-Histidine => Ammonium + Urocanate  (cytosol)
   Genes: WP_031572942.1

2. Urocanase (URCN), EC 4.2.1.49
   H2O + Urocanate => 4-Imidazolone-5-propanoate  (cytosol)
   Genes: WP_031576389.1

3. Phosphoribosylpyrophosphate synthetase (PRPPS), EC 2.7.6.1
   ATP + Alpha-D-Ribose 5-phosphate <=> AMP + H+ + 5-Phospho-alpha-D-ribose 1-diphosphate  (cytosol)
   Genes: WP_031574909.1

Genes: WP_031572942.1, WP_031574909.1, WP_031576389.1